Organism: Marchantia polymorpha
Source: MapMan bin assignment (MapMan store resource 538)

Genes assigned to this bin (1):
- mapoly0002s0133

MapMan bin: Cell division > cell cycle organisation > chromatin condensation > condensin I/II complex > condensin-I-specific components > regulatory Kleisin component CAP-H
Identifier: 13.2.2.1.3.3
Parent bin: Cell division > cell cycle organisation > chromatin condensation > condensin I/II complex > condensin-I-specific components
